Pathway: Vitamin B6 metabolism - Elizabethkingia anophelis NUHP1
KEGG pathway eao00750
Organism: Elizabethkingia anophelis NUHP1 (Prokaryotes > Bacteria > Bacteroidota > Elizabethkingia)
The steps and any description are KEGG's general ones. This genome's genes are matched to them by orthology.
Class: Metabolism > Metabolism of cofactors and vitamins

[Reactions]
- 2-Oxo-3-hydroxy-4-phosphobutanoate <=> O-Phospho-4-hydroxy-L-threonine. O-Phospho-4-hydroxy-L-threonine + 2-Oxoglutarate <=> 2-Oxo-3-hydroxy-4-phosphobutanoate + L-Glutamate (R05085, EC 2.6.1.52). Catalysed by phosphoserine aminotransferase: BD94_2403.
- 3-Amino-2-oxopropyl phosphate => Pyridoxine phosphate. 3-Amino-2-oxopropyl phosphate + 1-Deoxy-D-xylulose 5-phosphate <=> Pyridoxine phosphate + Orthophosphate + 2 H2O (R05838, EC 2.6.99.2). Catalysed by pyridoxine 5-phosphate synthase: BD94_3091.
- Pyridoxine phosphate => Pyridoxal phosphate. Pyridoxine phosphate + Oxygen <=> Hydrogen peroxide + Pyridoxal phosphate (R00278, EC 1.4.3.5). Catalysed by pyridoxamine 5'-phosphate oxidase: BD94_0447.
- O-Phospho-4-hydroxy-L-threonine => 4-Hydroxy-L-threonine. O-Phospho-4-hydroxy-L-threonine + H2O <=> 4-Hydroxy-L-threonine + Orthophosphate (R05086, EC 4.2.3.1). Catalysed by threonine synthase: BD94_2259.
- Pyridoxine <=> Pyridoxal. Pyridoxine + Oxygen <=> Pyridoxal + Hydrogen peroxide (R01711, EC 1.4.3.5). Catalysed by pyridoxamine 5'-phosphate oxidase: BD94_0447.
- Pyridoxamine phosphate => Pyridoxal phosphate. Pyridoxamine phosphate + H2O + Oxygen <=> Pyridoxal phosphate + Ammonia + Hydrogen peroxide (R00277, EC 1.4.3.5). Catalysed by pyridoxamine 5'-phosphate oxidase: BD94_0447.
- Pyridoxamine <=> Pyridoxal. Pyridoxamine + H2O + Oxygen <=> Pyridoxal + Ammonia + Hydrogen peroxide (R01710, EC 1.4.3.5). Catalysed by pyridoxamine 5'-phosphate oxidase: BD94_0447.

[Compounds on the reference map, across all species]
Pyridoxal phosphate; L-Glutamine; D-Ribose 5-phosphate; D-Glyceraldehyde 3-phosphate; Succinate semialdehyde; Pyridoxal; Glycolaldehyde; D-Erythrose 4-phosphate; Pyridoxine; Pyridoxamine; Pyridoxine phosphate; Pyridoxamine phosphate; 4-Pyridoxate; 4-Pyridoxolactone; 2-(Acetamidomethylene)succinate; 3-Hydroxy-2-methylpyridine-5-carboxylate; 4-Phospho-D-erythronate; 2-(Hydroxymethyl)-4-oxobutanoate; 3-Hydroxy-2-methylpyridine-4,5-dicarboxylate; 2-(Hydroxymethyl)-3-(acetamidomethylene)succinate; 3-Hydroxy-4-hydroxymethyl-2-methylpyridine-5-carboxylate; 2-Methyl-3-hydroxy-5-formylpyridine-4-carboxylate; Isopyridoxal; 5-Pyridoxolactone; 2-Oxo-3-hydroxy-4-phosphobutanoate; O-Phospho-4-hydroxy-L-threonine; 4-Hydroxy-L-threonine; 2-Amino-3-oxo-4-phosphonooxybutyrate; 3-Amino-2-oxopropyl phosphate

[Related pathways]
- Glycolysis / Gluconeogenesis; Pentose phosphate pathway; Glyoxylate and dicarboxylate metabolism; Butanoate metabolism; Thiamine metabolism
